A KEGG organism pathway
Organism: Mycoplasma tullyi (Prokaryotes > Bacteria > Mycoplasmatota > Mycoplasma)
Projected from a reference pathway through KEGG orthologs, so not all of it need apply to this organism.

Reaction sequence 1 (genes listed for only part of it)
Step 1: D-Ribulose 5-phosphate + Formaldehyde => D-arabino-Hex-3-ulose 6-phosphate. Reaction R05338. No gene is listed for this step.
Step 2: D-arabino-Hex-3-ulose 6-phosphate => D-Fructose 6-phosphate. Reaction R05339. No gene is listed for this step.
Step 3: D-Fructose 6-phosphate => D-Fructose 1,6-bisphosphate. ATP + D-Fructose 6-phosphate <=> ADP + D-Fructose 1,6-bisphosphate (R00756, EC 2.7.1.11). Catalysed by 6-phosphofructokinase 1: H3143_02395.
Step 4: D-Fructose 1,6-bisphosphate <=> D-Glyceraldehyde 3-phosphate. D-Fructose 1,6-bisphosphate <=> Glycerone phosphate + D-Glyceraldehyde 3-phosphate (R01068, EC 4.1.2.13). Catalysed by fructose-bisphosphate aldolase, class II: fba (H3143_03275).

Further reactions
- Glycine => L-Serine. 5,10-Methylenetetrahydrofolate + Glycine + H2O <=> Tetrahydrofolate + L-Serine (R00945, EC 2.1.2.1). Catalysed by glycine hydroxymethyltransferase: H3143_01345.
- 2-Phospho-D-glycerate <=> Phosphoenolpyruvate. 2-Phospho-D-glycerate <=> Phosphoenolpyruvate + H2O (R00658, EC 4.2.1.11). Catalysed by enolase 1/2/3: eno (H3143_02515).
- Acetate <=> Acetyl phosphate. ATP + Acetate <=> ADP + Acetyl phosphate (R00315, EC 2.7.2.1). Catalysed by acetate kinase: H3143_02430.
- Acetyl phosphate <=> Acetyl-CoA. Acetyl-CoA + Orthophosphate <=> CoA + Acetyl phosphate (R00230, EC 2.3.1.8). Catalysed by phosphate acetyltransferase: pta (H3143_03075).
- L-Serine => 5,10-Methylenetetrahydromethanopterin. L-Serine + 5,6,7,8-Tetrahydromethanopterin <=> 5,10-Methylenetetrahydromethanopterin + Glycine + H2O (R09099, EC 2.1.2.1). Catalysed by glycine hydroxymethyltransferase: H3143_01345.
- 2-Phospho-D-glycerate <=> 3-Phospho-D-glycerate (R01518, EC 5.4.2.12). Catalysed by 2,3-bisphosphoglycerate-independent phosphoglycerate mutase: H3143_02875.

Name of this pathway: Methane metabolism - Mycoplasma tullyi
KEGG pathway mtuy00680
Class: Metabolism > Energy metabolism
